Organism: Selaginella moellendorffii. Proteins placed by automatic annotation (unreviewed entries).

Sub-pathway: L-homocysteine from S-adenosyl-L-homocysteine
Step 1 of 1: adenosylhomocysteinase (EC 3.13.2.1). Genes: SELMODRAFT_158886 (D8SW83)
  S-adenosyl-L-homocysteine + H2O = L-homocysteine + adenosine [RHEA:21708]

Pathway: L-homocysteine biosynthesis (amino-acid biosynthesis) in Selaginella moellendorffii.
